Organism: Halonotius terrestris. Proteins placed by automatic annotation (unreviewed entries).

Sub-pathway: chorismate from D-erythrose 4-phosphate and phosphoenolpyruvate
Step 3 of 7: 3-dehydroquinate dehydratase (EC 4.2.1.10). Genes: aroD (EGH24_07895, A0A8J8PCJ5)
  3-dehydroquinate = 3-dehydroshikimate + H2O [RHEA:21096]
Step 4 of 7: shikimate dehydrogenase (NADP(+)) (EC 1.1.1.25). Genes: aroE (EGH24_01190, A0A8J8TDR4)
  shikimate + NADP(+) = 3-dehydroshikimate + NADPH + H(+) [RHEA:17737]
Step 5 of 7: shikimate kinase (EC 2.7.1.71). Genes: aroK (EGH24_01255, A0A8J8PDM4)
  shikimate + ATP = 3-phosphoshikimate + ADP + H(+) [RHEA:13121]
Step 6 of 7: 3-phosphoshikimate 1-carboxyvinyltransferase (EC 2.5.1.19). Genes: aroA (EGH24_11025, A0A8J8TCD2)
  3-phosphoshikimate + phosphoenolpyruvate = 5-O-(1-carboxyvinyl)-3-phosphoshikimate + phosphate [RHEA:21256]
Step 7 of 7: chorismate synthase (EC 4.2.3.5). Genes: aroC (EGH24_11035, A0A8J8TC27)
  5-O-(1-carboxyvinyl)-3-phosphoshikimate = chorismate + phosphate [RHEA:21020]

Pathway: chorismate biosynthesis (metabolic intermediate biosynthesis) in Halonotius terrestris.
